A KEGG organism pathway
Organism: Borrelia coriaceae (Prokaryotes > Bacteria > Spirochaetota > Borrelia)
Genes are placed on KEGG's reference pathway by orthology. The organism may not use every step.
Only part of this genome's gene assignments is listed here.

## Genes
- xth (bcCo53_000528): exodeoxyribonuclease III [K01142; EC 3.1.11.2]
- ligA (bcCo53_000551): DNA ligase (NAD+) [K01972; EC 6.5.1.2]
- polA (bcCo53_000547): DNA polymerase I [K02335; EC 2.7.7.7]
- ung (bcCo53_000052): uracil-DNA glycosylase [K03648; EC 3.2.2.27]
- recJ (bcCo53_000253): single-stranded-DNA-specific exonuclease [K07462; EC 3.1.-.-]

The pathway described above: Base excision repair - Borrelia coriaceae
KEGG pathway bcoi03410
Class: Genetic Information Processing > Replication and repair
